A KEGG organism pathway
Organism: Luteimonas yindakuii (Prokaryotes > Bacteria > other Gammaproteobacteria > Luteimonas)
Genes are placed on KEGG's reference pathway by orthology. The organism may not use every step.

[Genes]
secY (E5843_11320): preprotein translocase subunit SecY [K03076]
secE (E5843_11485): preprotein translocase subunit SecE [K03073]
secG (E5843_09375): preprotein translocase subunit SecG [K03075]
secD (E5843_09710): protein translocase subunit SecD [K03072]
secF (E5843_09705): protein translocase subunit SecF [K03074]
yajC (E5843_09715): preprotein translocase subunit YajC [K03210]
yidC (E5843_00375): membrane protein insertase YidC [K03217]
secA (E5843_12505): preprotein translocase subunit SecA [K03070; EC 7.4.2.8]
secB (E5843_01075): protein-export chaperone SecB [K03071]
E5843_05520: signal recognition particle protein [K03106; EC 3.6.5.4]
ffs (E5843_10495): signal recognition particle sRNA small type [K01983]
ftsY (E5843_05700): signal recognition particle-docking protein FtsY [K03110]
tatA (E5843_14210): Sec-independent protein translocase subunit TatA [K03116]
tatB (E5843_14215): twin-arginine translocase subunit TatB [K03117]
tatC (E5843_14220): twin-arginine translocase subunit TatC [K03118]
lepB (E5843_12020): signal peptidase I [K03100; EC 3.4.21.89]
lepB (E5843_10340): signal peptidase I [K03100; EC 3.4.21.89]
E5843_05485: lipoprotein signal peptidase [K03101; EC 3.4.23.36]

This pathway is Protein export - Luteimonas yindakuii.
KEGG pathway lus03060
Class: Genetic Information Processing > Folding, sorting and degradation
